# Protein homeostasis > autophagy > phagophore expansion > ATG8-phosphatidylethanolamine conjugation system

Organism: Setaria italica
Source: MapMan bin assignment (PLAZA 5.0)

Protein homeostasis > autophagy > phagophore expansion > ATG8-phosphatidylethanolamine conjugation system > ubiquitin-fold protein (ATG8) (4):
- Seita.7G243500
- Seita.6G036300
- Seita.2G329800
- Seita.4G053000

Protein homeostasis > autophagy > phagophore expansion > ATG8-phosphatidylethanolamine conjugation system > ATG8-maturation peptidase (ATG4) (1):
Seita.3G012000

Protein homeostasis > autophagy > phagophore expansion > ATG8-phosphatidylethanolamine conjugation system > ATG8-conjugation E2 protein (ATG3) (1):
- Seita.9G323500

Identifier: 19.3.3.4
Parent bin: Protein homeostasis > autophagy > phagophore expansion
Child terms with annotated genes: Protein homeostasis > autophagy > phagophore expansion > ATG8-phosphatidylethanolamine conjugation system > ubiquitin-fold protein (ATG8) (4); Protein homeostasis > autophagy > phagophore expansion > ATG8-phosphatidylethanolamine conjugation system > ATG8-maturation peptidase (ATG4) (1); Protein homeostasis > autophagy > phagophore expansion > ATG8-phosphatidylethanolamine conjugation system > ATG8-conjugation E2 protein (ATG3) (1)
